MapMan bin: Protein biosynthesis > ribosome biogenesis > large ribosomal subunit (LSU) > LSU proteome > component RPL13a
Species: Digitaria exilis
Database: MapMan bin assignment (PLAZA 5.0)
Identifier: 17.1.2.1.14
Parent bin: Protein biosynthesis > ribosome biogenesis > large ribosomal subunit (LSU) > LSU proteome

Genes assigned to this bin (4):
- Dexi2A01G0000820
- Dexi2B01G0000780
- Dexi9A01G0008390
- Dexi9B01G0007950
